A KEGG organism pathway
Organism: Comamonas piscis (Prokaryotes > Bacteria > Betaproteobacteria > Comamonas)
The steps and any description are KEGG's general ones. This genome's genes are matched to them by orthology.
Only part of this genome's gene assignments is listed here.

[Reactions]
- S-Adenosyl-L-methionine => S-Adenosylmethioninamine. S-Adenosyl-L-methionine + H+ <=> S-Adenosylmethioninamine + CO2 (R00178, EC 4.1.1.50). Catalysed by S-adenosylmethionine decarboxylase: speD (HS961_23030).
- 4-Methylthio-2-oxobutanoic acid => L-Methionine. 4-Methylthio-2-oxobutanoic acid + L-Glutamate <=> L-Methionine + 2-Oxoglutarate (R07396, EC 2.6.1.57). Catalysed by aromatic-amino-acid transaminase: HS961_14895.
- L-Aspartate => 4-Phospho-L-aspartate. ATP + L-Aspartate <=> ADP + 4-Phospho-L-aspartate (R00480, EC 2.7.2.4). Catalysed by aspartate kinase: HS961_10275.
- 4-Phospho-L-aspartate => L-Aspartate 4-semialdehyde. L-Aspartate 4-semialdehyde + Orthophosphate + NADP+ <=> 4-Phospho-L-aspartate + NADPH + H+ (R02291, EC 1.2.1.11). Catalysed by aspartate-semialdehyde dehydrogenase: asd (HS961_07790).
- S-Adenosyl-L-methionine => S-Adenosyl-L-homocysteine. S-Adenosyl-L-methionine + DNA cytosine <=> S-Adenosyl-L-homocysteine + 5-Methylcytosine in DNA (R04858, EC 2.1.1.37). Catalysed by DNA (cytosine-5)-methyltransferase 1: HS961_20330.
- O-Acetyl-L-serine + Hydrogen sulfide => L-Cysteine. O-Acetyl-L-serine + Hydrogen sulfide <=> L-Cysteine + Acetate (R00897, EC 2.5.1.47). Catalysed by cysteine synthase: cysK (HS961_22050).
- (S)-2-Aminobutanoate => gamma-L-Glutamyl-L-2-aminobutyrate. ATP + L-Glutamate + (S)-2-Aminobutanoate <=> ADP + Orthophosphate + gamma-L-Glutamyl-L-2-aminobutyrate (R10993, EC 6.3.2.2). Catalysed by glutamate---cysteine ligase: gshA (HS961_00040), gshA (HS961_17555).
- Mercaptopyruvate => Pyruvate. Mercaptopyruvate + Thioredoxin <=> Hydrogen sulfide + Pyruvate + Thioredoxin disulfide (R03105, EC 2.8.1.2). Catalysed by thiosulfate/3-mercaptopyruvate sulfurtransferase: HS961_02570.
- O-Phospho-L-serine <=> 3-Phosphonooxypyruvate. O-Phospho-L-serine + 2-Oxoglutarate <=> 3-Phosphonooxypyruvate + L-Glutamate (R04173, EC 2.6.1.52). Catalysed by phosphoserine aminotransferase: serC (HS961_17435).
- O-Phospho-L-serine => L-Cysteine. O-Phospho-L-serine + Hydrogen sulfide <=> L-Cysteine + Orthophosphate (R07274, EC 2.5.1.47). Catalysed by cysteine synthase: cysK.
- O-Acetyl-L-serine => S-Sulfo-L-cysteine. O-Acetyl-L-serine + Thiosulfate <=> S-Sulfo-L-cysteine + Acetate (R03132, EC 2.5.1.144). Catalysed by S-sulfo-L-cysteine synthase (O-acetyl-L-serine-dependent): cysM (HS961_17785).
- (2R)-3-Sulfolactate <=> 3-Sulfopyruvate. (2R)-3-Sulfolactate + NAD+ <=> 3-Sulfopyruvate + NADH + H+ (R07136, EC 1.1.1.37). Catalysed by malate dehydrogenase: HS961_09370.

Name of this pathway: Cysteine and methionine metabolism - Comamonas piscis
KEGG pathway cpis00270
Class: Metabolism > Amino acid metabolism

[Modules complete in this genome]
- Cysteine biosynthesis, serine => cysteine (M00021)
